Heme A biosynthesis in Pullulanibacillus camelliae

Class: Porphyrin-containing compound metabolism. Proteins placed by automatic annotation (unreviewed entries).

Sub-pathway: heme A from heme O
Step 1 of 1: heme a synthase (EC 1.17.99.9). Genes: ctaA (GCM10011391_19750, A0A8J2YH61)
  Fe(II)-heme o + 2 A + H2O = Fe(II)-heme a + 2 AH2 [RHEA:63388]
